phaeogem Aureococcus anophagefferens: photosynthesis light reactions
Organism: Aureococcus anophagefferens
3 reactions and 11 genes.

reaction | equation | compartment | EC | gene rule | PMID
NADP+:ferredoxin oxidoreductase | NADP+ + H+ + 2 a reduced ferredoxin [iron-sulfur] cluster <-> 2 an oxidized ferredoxin [iron-sulfur] cluster + NADPH | extracellular | - | (EGB03781 and EGB02608) or (EGB10278 and EGB04876) or (EGB06470) or (EGB06070) | -
Q-cycle | a plastoquinol [cytosol] + 2 an oxidized plastocyanin [cytosol] + 2 H+ [extracellular] -> a plastoquinone [cytosol] + 2 a reduced plastocyanin [cytosol] + 4 H+ [cytosol] | several | - | (EGB06399) or (EGB01779) or (EGB06868) | -
H2O:plastoquinone reductase (light-dependent) | hν [cytosol] + 2 a plastoquinone [cytosol] + 4 H+ [extracellular] + 2 H2O [cytosol] -> 2 a plastoquinol [cytosol] + 4 H+ [cytosol] + dioxygen [cytosol] | several | - | (EGB04390) or (EGB06728) | -

Genes: EGB03781, EGB02608, EGB10278, EGB04876, EGB06470, EGB06070, EGB06399, EGB01779, EGB06868, EGB04390, EGB06728